Organism: Streptomyces chattanoogensis. Proteins placed by automatic annotation (unreviewed entries).

Sub-pathway: 2-hydroxy-3-oxobutyl phosphate from D-ribulose 5-phosphate
Step 1 of 1: 3,4-dihydroxy-2-butanone-4-phosphate synthase (EC 4.1.99.12); GTP cyclohydrolase II (EC 3.5.4.25). Genes: ribBA (ADL29_11340, A0A0N0XWZ9)
  D-ribulose 5-phosphate = (2S)-2-hydroxy-3-oxobutyl phosphate + formate + H(+) [RHEA:18457]
  GTP + 4 H2O = 2,5-diamino-6-hydroxy-4-(5-phosphoribosylamino)-pyrimidine + formate + 2 phosphate + 3 H(+) [RHEA:23704]

Sub-pathway: 5-amino-6-(D-ribitylamino)uracil from GTP
Step 2 of 4: diaminohydroxyphosphoribosylaminopyrimidine deaminase (EC 3.5.4.26); 5-amino-6-(5-phosphoribosylamino)uracil reductase (EC 1.1.1.193). Genes: ADL29_11325 (A0A0N0Y010)
  2,5-diamino-6-hydroxy-4-(5-phosphoribosylamino)-pyrimidine + H2O + H(+) = 5-amino-6-(5-phospho-D-ribosylamino)uracil + NH4(+) [RHEA:21868]
  5-amino-6-(5-phospho-D-ribitylamino)uracil + NADP(+) = 5-amino-6-(5-phospho-D-ribosylamino)uracil + NADPH + H(+) [RHEA:17845]

Sub-pathway: riboflavin from 2-hydroxy-3-oxobutyl phosphate and 5-amino-6-(D-ribitylamino)uracil
Step 1 of 2: 6,7-dimethyl-8-ribityllumazine synthase (EC 2.5.1.78). Genes: ribH (ADL29_11345, A0A0N0H1G6)
  (2S)-2-hydroxy-3-oxobutyl phosphate + 5-amino-6-(D-ribitylamino)uracil = 6,7-dimethyl-8-(1-D-ribityl)lumazine + phosphate + 2 H2O + H(+) [RHEA:26152]

Pathway: riboflavin biosynthesis (cofactor biosynthesis) in Streptomyces chattanoogensis.
